Citric acid cycle in Haemophilus haemolyticus HK386
Subsystem of AGORA2 Haemophilus haemolyticus HK386, a genome-scale metabolic model of Haemophilus haemolyticus HK386, version 2.01. It holds 14 reactions and 19 genes.
Reactions are grouped by the subsystem they have in other AGORA2 strains.

1. succinate dehyrdogenase (SUCD4), EC 1.3.99.1
   FADH2 + Ubiquinone-8 ⇌ FAD + Ubiquinol-8  (cytoplasm)
   Genes: HMPREF1053_RS02915 and HMPREF1053_RS02910

2. 3-Carboxy-1-hydroxypropyl-ThPP:lipoamide (3CARLPDH), EC 1.2.4.2
   3-Carboxy-1-hydroxypropyl-ThPP + lipoamide ⇌ S-Succinyldihydrolipoamide + Thiamine diphosphate  (cytoplasm)
   Genes: 1095742.3.645_12.peg or 1095742.3.646_11.peg

3. 2-oxoglutarate dehydrogenase (r0163c), EC 1.2.4.2
   2-Oxoglutarate + H+ + Thiamine diphosphate → 3-Carboxy-1-hydroxypropyl-ThPP + CO2  (cytoplasm)
   Genes: 1095742.3.645_12.peg or 1095742.3.646_11.peg

4. fumarate reductase (FRD2), EC 1.3.99.1
   Fumarate + Menaquinol 8 → Menaquinone 8 + Succinate  (cytoplasm)
   Genes: 1095742.3.1131_26.peg or 1095742.3.1132_24.peg or 1095742.3.1133_23.peg or 1095742.3.1134_22.peg

5. succinate dehydrogenase (SUCD1), EC 1.3.5.2
   FAD + Succinate ⇌ FADH2 + Fumarate  (cytoplasm)
   Genes: (HMPREF1053_RS02915 and HMPREF1053_RS02910 and unknown gene) or HMPREF1053_RS02925 or WP_005646000.1 or WP_005645925.1 or HMPREF1053_RS02920 or WP_005645977.1

6. fumarate reductase (FRD3), EC 1.3.99.1
   2-Demethylmenaquinol 8 + Fumarate → 2-Demethylmenaquinone 8 + Succinate  (cytoplasm)
   Genes: 1095742.3.1131_26.peg or 1095742.3.1132_24.peg or 1095742.3.1133_23.peg or 1095742.3.1134_22.peg

7. succinate dehydrogenase (irreversible) (SUCDi), EC 1.3.5.2
   Ubiquinone-8 + Succinate → Fumarate + Ubiquinol-8  (cytoplasm)

8. fumarate reductase (FRD7), EC 1.3.99.1
   Fumarate + Ubiquinol-8 → Ubiquinone-8 + Succinate  (cytoplasm)

9. succinyl-CoA synthetase (ADP-forming) (SUCOAS), EC 6.2.1.5
   ATP + CoA + Succinate ⇌ ADP + phosphate + Succinyl-CoA  (cytoplasm)
   Genes: 1095742.3.1469_20.peg or 1095742.3.1470_21.peg

10. succinyl-CoA:enzyme N6-(dihydrolipoyl)lysine S-succinyltransferase, irreversible (r0556ci)
   dihydrolipoamide + Succinyl-CoA → S-Succinyldihydrolipoamide + CoA  (cytoplasm)
   Genes: 1095742.3.645_12.peg or 1095742.3.646_11.peg

11. Fumarase (FUM), EC 4.2.1.2
   Fumarate + H2O ⇌ L-malate  (cytoplasm)
   Genes: 1095742.3.819_36.peg

12. Malate Dehydrogenase (MDH), EC 1.1.1.299, 1.1.1.37
   L-malate + NAD+ ⇌ H+ + NADH + Oxaloacetate  (cytoplasm)
   Genes: 1095742.3.1455_38.peg

13. ITP oxaloacetate carboxy lyase adding ITP phosphoenolpyruvate forming, irreversible (OAACLi)
   ITP(3-) + Oxaloacetate → CO2 + IDP(3-) + Phosphoenolpyruvate  (cytoplasm)
   Genes: HMPREF1053_RS03265 or WP_005645951.1

14. phosphoenolpyruvate carboxykinase (PPCK), EC 4.1.1.49
   ATP + Oxaloacetate → ADP + CO2 + Phosphoenolpyruvate  (cytoplasm)